A KEGG organism pathway
Organism: Kurthia sp. 11kri321 (Prokaryotes > Bacteria > Bacilli > Kurthia)
Derived from the reference map by orthology, which does not show that the pathway is active here.

[Reactions]
- D-Ornithine <=> 5-Amino-2-oxopentanoic acid. D-Ornithine + 2-Oxo acid <=> 5-Amino-2-oxopentanoic acid + D-Amino acid (R02459, EC 2.6.1.21). Catalysed by D-alanine transaminase: dat (ASO14_831).
- D-Arginine <=> 5-Guanidino-2-oxopentanoate. D-Arginine + 2-Oxo acid <=> 5-Guanidino-2-oxopentanoate + D-Amino acid (R02924, EC 2.6.1.21). Catalysed by D-alanine transaminase: dat.
- L-Alanine <=> D-Alanine (R00401, EC 5.1.1.1). Catalysed by alanine racemase: alr (ASO14_304).
- D-Alanine <=> Pyruvate. D-Alanine + 2-Oxoglutarate <=> Pyruvate + D-Glutamate (R01148, EC 2.6.1.21). Catalysed by D-alanine transaminase: dat.
- D-Alanine => D-Alanyl-D-alanine. ATP + 2 D-Alanine <=> ADP + Orthophosphate + D-Alanyl-D-alanine (R01150, EC 6.3.2.4). Catalysed by D-alanine-D-alanine ligase: ASO14_296.
- D-Alanine <=> Pyruvate. D-Amino acid + Pyruvate <=> 2-Oxo acid + D-Alanine (R01344, EC 2.6.1.21). Catalysed by D-alanine transaminase: dat.
- D-Alanine => O-D-Alanyl-poly(ribitol phosphate). ATP + D-Alanine + Poly(ribitol phosphate) <=> AMP + Diphosphate + O-D-Alanyl-poly(ribitol phosphate) (R02718, EC 6.1.1.13). Catalysed by D-alanine--poly(phosphoribitol) ligase subunit 1: dltA (ASO14_413); D-alanine--poly(phosphoribitol) ligase subunit 2: dltC (ASO14_415).
- L-Aspartate <=> D-Aspartate (R00491, EC 5.1.1.13). Catalysed by aspartate racemase: ASO14_444.
- D-Glutamine => D-Glutamate. D-Glutamine + H2O <=> D-Glutamate + Ammonia (R01579, EC 3.5.1.2). Catalysed by glutaminase: glsA (ASO14_614); phosphoribosylformylglycinamidine synthase subunit PurQ / glutaminase: purQ (ASO14_394).
- D-Glutamate => UDP-N-acetylmuramoyl-L-alanyl-D-glutamate. ATP + UDP-N-acetylmuramoyl-L-alanine + D-Glutamate <=> ADP + Orthophosphate + UDP-N-acetylmuramoyl-L-alanyl-D-glutamate (R02783, EC 6.3.2.9). Catalysed by UDP-N-acetylmuramoylalanine--D-glutamate ligase: murD (ASO14_2232).
- N-Acetyl-D-glutamate <=> N-Acetyl-L-glutamate (R13097, EC 5.1.1.25). Catalysed by L-Ala-D/L-Glu epimerase / N-acetyl-D-glutamate racemase: ASO14_2705.
- L-Glutamate <=> D-Glutamate (R00260, EC 5.1.1.3). Catalysed by glutamate racemase: murI (ASO14_945).
- D-Serine <=> Pyruvate. D-Serine <=> Pyruvate + Ammonia (R00221, EC 4.3.1.18). Catalysed by D-serine dehydratase: dsdA (ASO14_1299).
- D-Phenylalanine <=> Phenylpyruvate. D-Phenylalanine + 2-Oxoglutarate <=> Phenylpyruvate + D-Glutamate (R01582, EC 2.6.1.21). Catalysed by D-alanine transaminase: dat.
- LL-2,6-Diaminoheptanedioate <=> meso-2,6-Diaminoheptanedioate (R02735, EC 5.1.1.7). Catalysed by diaminopimelate epimerase: dapF (ASO14_1815).
- meso-2,6-Diaminoheptanedioate => L-Lysine. meso-2,6-Diaminoheptanedioate <=> L-Lysine + CO2 (R00451, EC 4.1.1.20). Catalysed by diaminopimelate decarboxylase: lysA (ASO14_2022).
- D-Lysine => 6-Amino-2-oxohexanoate. D-Lysine + 2-Oxo acid <=> 6-Amino-2-oxohexanoate + D-Amino acid (R02851, EC 2.6.1.21). Catalysed by D-alanine transaminase: dat.

Name of this pathway: D-Amino acid metabolism - Kurthia sp. 11kri321
KEGG pathway kur00470
Class: Metabolism > Metabolism of other amino acids
